A KEGG organism pathway
Organism: Roseomonas gilardii (Prokaryotes > Bacteria > Alphaproteobacteria > Roseomonas)
Genes are placed on KEGG's reference pathway by orthology. The organism may not use every step.

Reactions:
* Benzoyl phosphate => Benzoate. Benzoyl phosphate + H2O <=> Benzoate + Orthophosphate (R01421, EC 3.6.1.7). Catalysed by acylphosphatase: RGI145_05620.
* Vanillate => 3,4-Dihydroxybenzoate. Vanillate + Oxygen + NADH + H+ <=> 3,4-Dihydroxybenzoate + NAD+ + H2O + Formaldehyde (R05274, EC 1.14.13.82). Catalysed by vanillate monooxygenase: RGI145_21085; vanillate monooxygenase ferredoxin subunit: RGI145_21075.
* 4-Hydroxyphenylglyoxylate => 4-Hydroxybenzaldehyde. 4-Hydroxyphenylglyoxylate <=> 4-Hydroxybenzaldehyde + CO2 (R02672, EC 4.1.1.7). Catalysed by benzoylformate decarboxylase: RGI145_18140.
* alpha-Oxo-benzeneacetic acid => Benzaldehyde. alpha-Oxo-benzeneacetic acid <=> Benzaldehyde + CO2 (R01764, EC 4.1.1.7). Catalysed by benzoylformate decarboxylase: RGI145_18140.
* Phenol => Catechol. Phenol + Oxygen + NADPH + H+ <=> Catechol + NADP+ + H2O (R00815, EC 1.14.13.7). Catalysed by phenol 2-monooxygenase (NADPH): RGI145_21255.
* Crotonoyl-CoA => (S)-3-Hydroxybutanoyl-CoA. (S)-3-Hydroxybutanoyl-CoA <=> Crotonoyl-CoA + H2O (R03026, EC 4.2.1.17). Catalysed by enoyl-CoA hydratase: RGI145_12055.
* Benzonitrile => Benzamide. Benzonitrile + H2O <=> Benzamide (R05596, EC 4.2.1.84). Catalysed by nitrile hydratase subunit alpha: RGI145_12625; nitrile hydratase subunit beta: RGI145_12630, RGI145_12635.
* Benzamide => Benzoate. Benzamide + H2O <=> Benzoate + Ammonia (R05590, EC 3.5.1.4). Catalysed by amidase: RGI145_05845, RGI145_05860, RGI145_18365.
* 2-Pyrone-4,6-dicarboxylate => (1E)-4-Oxobut-1-ene-1,2,4-tricarboxylate. 2-Pyrone-4,6-dicarboxylate + H2O <=> (1E)-4-Oxobut-1-ene-1,2,4-tricarboxylate (R04277, EC 3.1.1.57). Catalysed by 2-pyrone-4,6-dicarboxylate lactonase: RGI145_21145.
* Gallate => (1E)-4-Oxobut-1-ene-1,2,4-tricarboxylate. Gallate + Oxygen <=> (1E)-4-Oxobut-1-ene-1,2,4-tricarboxylate (R09565, EC 1.13.11.57). Catalysed by gallate dioxygenase: RGI145_21125.

Compounds on the reference map, across all species:
Catechol; Anthranilate; Phenol; 4-Hydroxybenzoate; Benzoate; 2,3-Dihydroxybenzoate; 3,4-Dihydroxybenzoate; Benzaldehyde; Aniline; p-Benzoquinone; Benzoyl-CoA; Hydroquinone; 4-Aminobenzoate; 3-Hydroxyanthranilate; 4-Hydroxybenzaldehyde; 4-Hydroxy-3-methoxy-benzaldehyde; 4-Nitrophenol; Crotonoyl-CoA; 1,2,3-Trihydroxybenzene; (S)-3-Hydroxybutanoyl-CoA; Gallate; o-Methoxyphenol; (R)-Mandelate; (S)-Mandelate; 2-Aminophenol; alpha-Oxo-benzeneacetic acid; Phloroglucinol; 2-Maleylacetate; 4-Nitrocatechol; Anthraniloyl-CoA; 4-Hydroxyaniline; Hydroxylaminobenzene; Phenolic phosphate; Benzene-1,2,4-triol; 4-Hydroxybenzoyl-CoA; (S)-4-Hydroxymandelate; 4-Nitrophenyl phosphate; 4-Hydroxyphenylglyoxylate; 2-Pyrone-4,6-dicarboxylate; 2-Aminomuconate semialdehyde; (1E)-4-Oxobut-1-ene-1,2,4-tricarboxylate; 4-Carboxy-2-hydroxymuconate semialdehyde; 2-Amino-5-oxocyclohex-1-enecarbonyl-CoA; 3-O-Methylgallate; Benzoyl phosphate; Vanillyl alcohol; 4-Aminobenzenesulfonate; Terephthalate; Parathion; Aminoparathion; Paraoxon; Diethylthiophosphoric acid; Diethylphosphoric acid; Vanillate; 4-Carboxy-4'-sulfoazobenzene; 4-Sulfocatechol; 3-Sulfomuconate; 4-Sulfolactone; Dihydrophloroglucinol; Nitrobenzene; Nitrosobenzene; 2-Hydroxy-1,4-benzoquinone; (R)-Mandelamide; 1,4-Cyclohexanedione; Benzonitrile; Benzamide; Syringic acid; 3-Nitrophenol; 3-Hydroxyaminophenol; Aminohydroquinone; Phenylboronic acid; o-Nitrobenzoate; o-Hydroxylaminobenzoate; Cyclopropanecarboxylate; Cyclopropanecarboxyl-CoA; 3-Hydroxy-5-oxohexanoate; 3-Hydroxy-5-oxohexanoyl-CoA; Thiobenzamide; Thiobenzamide S-oxide; Thiobenzamide S,S-dioxide; 5-Carboxyvanillic acid; 4-Carboxy-2-hydroxy-6-methoxy-6-oxohexa-2,4-dienoate; 5,5'-Dehydrodivanillate; 2,2',3-Trihydroxy-3'-methoxy-5,5'-dicarboxybiphenyl; 4-[2-(5-Carboxy-2-hydroxy-3-methoxyphenyl)-2-oxoethylidene]-2-hydroxy-2-pentenedioate; 4-Aminocatechol

This pathway is Aminobenzoate degradation - Roseomonas gilardii.
KEGG pathway rgi00627
Class: Metabolism > Xenobiotics biodegradation and metabolism

Related pathways:
* Benzoate degradation; Tryptophan metabolism
